One subsystem of AGORA2 Gottschalkia acidurici 9a, a genome-scale metabolic model of Gottschalkia acidurici 9a, version 2.01: 3 reactions and 6 genes.
Reactions are grouped by the subsystem they have in other AGORA2 strains.

- NAD+ + Prephenate -> 3-(4-hydroxyphenyl)pyruvate + CO2 + NADH in the cytoplasm. prephenate dehydrogenase (EC 1.3.1.12), encoded by Gottschalkia_acidurici_9a__.RAST.CDS.1252.
- 2-Oxoglutarate + L-tyrosine <-> 3-(4-hydroxyphenyl)pyruvate + L-glutamate in the cytoplasm. Tyrosine Transaminase (EC 2.6.1.1, 2.6.1.5, 2.6.1.57, 2.6.1.9), encoded by Gottschalkia_acidurici_9a__.RAST.CDS.2844 or Gottschalkia_acidurici_9a__.RAST.CDS.2435 or Gottschalkia_acidurici_9a__.RAST.CDS.1604 or Gottschalkia_acidurici_9a__.RAST.CDS.1494 or Gottschalkia_acidurici_9a__.RAST.CDS.2435 or (Gottschalkia_acidurici_9a__.RAST.CDS.2994 and unknown gene).
- NADP+ + Prephenate -> 3-(4-hydroxyphenyl)pyruvate + CO2 + NADPH in the cytoplasm. PrephenateNADP+ oxidoreductase(decarboxylating) (EC 1.3.1.13), encoded by Gottschalkia_acidurici_9a__.RAST.CDS.1252.

Genes: Gottschalkia_acidurici_9a__.RAST.CDS.1252, Gottschalkia_acidurici_9a__.RAST.CDS.2844, Gottschalkia_acidurici_9a__.RAST.CDS.2435, Gottschalkia_acidurici_9a__.RAST.CDS.1604, Gottschalkia_acidurici_9a__.RAST.CDS.1494, Gottschalkia_acidurici_9a__.RAST.CDS.2994

Subsystem: Tyrosine metabolism